Pathway: Autophagy - other - Eurytemora carolleeae
KEGG pathway eaf04136
Organism: Eurytemora carolleeae (Eukaryotes > Animals > other Arthropods > Crustaceans)
Genes are placed on KEGG's reference pathway by orthology. The organism may not use every step.
Class: Cellular Processes > Transport and catabolism

Interactions and regulation (reference wiring, genes placed by orthology)
  Key: -> activation, -| inhibition, => induced expression, =| repressed expression, --- binding, -+- dissociation, ..> indirect effect, -/- lost interaction, ... state change.
  raptor --- Tor
  Tor --- 111715946 [MLST8]
  the complex of raptor + Tor + 111715946 [MLST8] -| the complex of 111715505 [ULK2] + 111704045 [ATG13] + Atg101 (phosphorylation)
  the complex of raptor + Tor + 111715946 [MLST8] -> Tap42
  Tap42 -> 111708654 [PPP2C]/111709432 [PPP2C]
  111708654 [PPP2C]/111709432 [PPP2C] -| the complex of 111715505 [ULK2] + 111704045 [ATG13] + Atg101 (dephosphorylation)
  111715505 [ULK2] -> 111704045 [ATG13]
  111704045 [ATG13] --- Atg101
  Pi3K59F/111718348 [PIK3C3] -> 1-Phosphatidyl-D-myo-inositol (phosphorylation)
  Atg10 -> Atg12
  Atg5 --- Atg12
  Atg16 --- the complex of Atg12 + Atg5
  the complex of Atg16 + Atg12 + Atg5 -> Atg8a (indirect effect)
  the complex of Atg16 + Atg12 + Atg5 -> Atg3
  Atg3 -> Atg8a
  Atg4b/Atg4a -> Atg8a
  Atg4b/Atg4a -| the complex of Atg8a + Phosphatidylethanolamine
  Atg7 -> Atg12; Atg8a

Genes
  raptor (111695617): regulatory-associated protein of mTOR isoform X1 [K07204]
  Tor (111702618): LOW QUALITY PROTEIN: serine/threonine-protein kinase mTOR-like [K07203; EC 2.7.11.1]
  111715946: target of rapamycin complex subunit lst8 isoform X1 [K08266]
  111715505: serine/threonine-protein kinase ULK3 [K08269; EC 2.7.11.1]
  111704045: autophagy-related protein 13 [K08331]
  Atg101 (111710778): autophagy-related protein 101 isoform X1 [K19730]
  Tap42 (111699292): immunoglobulin-binding protein 1 isoform X1 [K17606]
  111708654: serine/threonine-protein phosphatase 2A catalytic subunit beta isoform isoform X1 [K04382; EC 3.1.3.16]
  111709432: serine/threonine-protein phosphatase 2A catalytic subunit beta isoform [K04382; EC 3.1.3.16]
  Atg9 (111714028): autophagy-related protein 9A [K17907]
  111699230: autophagy-related protein 2 homolog B [K17906]
  111696447: WD repeat domain phosphoinositide-interacting protein 2 [K17908]
  Atg18a (111701349): WD repeat domain phosphoinositide-interacting protein 2 [K17908]
  Atg6 (111704565): beclin-1-like protein [K08334]
  Pi3K59F (111712101): phosphatidylinositol 3-kinase catalytic subunit type 3 [K00914; EC 2.7.1.137]
  111718348: phosphatidylinositol 4-phosphate 3-kinase C2 domain-containing subunit alpha isoform X1 [K00914; EC 2.7.1.137]
  Vps15 (111697007): phosphoinositide 3-kinase regulatory subunit 4 [K08333; EC 2.7.11.1]
  Atg12 (111709019): autophagy protein 12-like [K08336]
  Atg5 (111711277): autophagy protein 5 isoform X1 [K08339]
  Atg16 (111713901): autophagy-related protein 16-1 [K17890]
  Atg7 (111709827): ubiquitin-like modifier-activating enzyme atg7 [K08337]
  Atg10 (111704661): ubiquitin-like-conjugating enzyme ATG10 isoform X1 [K17888]
  Atg3 (111716457): ubiquitin-like-conjugating enzyme ATG3 [K08343]
  Atg8a (111699316): gamma-aminobutyric acid receptor-associated protein [K08341]
  Atg4b (111697407): cysteine protease ATG4D [K08342; EC 3.4.22.-]
  Atg4a (111705676): cysteine protease ATG4B [K08342; EC 3.4.22.-]
